UMP biosynthesis via de novo pathway in Daedalea quercina L-15889

Class: Pyrimidine metabolism. Proteins placed by automatic annotation (unreviewed entries).

Sub-pathway: (S)-dihydroorotate from bicarbonate
Step 2 of 3: aspartate carbamoyltransferase (EC 2.1.3.2); carbamoyl-phosphate synthase (glutamine-hydrolyzing) (EC 6.3.5.5); carbamoyl-phosphate synthase (ammonia) (EC 6.3.4.16); glutaminase (EC 3.5.1.2). Genes: DAEQUDRAFT_814081 (A0A165MGY4)
  carbamoyl phosphate + L-aspartate = N-carbamoyl-L-aspartate + phosphate + H(+) [RHEA:20013]
  hydrogencarbonate + L-glutamine + 2 ATP + H2O = carbamoyl phosphate + L-glutamate + 2 ADP + phosphate + 2 H(+) [RHEA:18633]
  hydrogencarbonate + NH4(+) + 2 ATP = carbamoyl phosphate + 2 ADP + phosphate + 2 H(+) [RHEA:18029]
  L-glutamine + H2O = L-glutamate + NH4(+) [RHEA:15889]

Sub-pathway: orotate from (S)-dihydroorotate (quinone route)
Step 1 of 1: dihydroorotate dehydrogenase (quinone) (EC 1.3.5.2). Genes: DAEQUDRAFT_678316 (A0A165LLP7)
  (S)-dihydroorotate + a quinone = orotate + a quinol [RHEA:30187]

Sub-pathway: UMP from orotate
Step 2 of 2: orotidine-5'-phosphate decarboxylase (EC 4.1.1.23). Genes: DAEQUDRAFT_660429 (A0A165U2U5)
  orotidine 5'-phosphate + H(+) = UMP + CO2 [RHEA:11596]

Not placed at a step:
Other members. Genes: DAEQUDRAFT_725301 (A0A165R7G4), DAEQUDRAFT_720594 (A0A165U5M1)
